Polypeptide chain elongation in Rubricoccus marinus

Class: Protein biosynthesis. Proteins placed by automatic annotation (unreviewed entries).

Other members. Genes: efp (BSZ36_02195, A0A259TW32)
